Organism: Treponema maltophilum ATCC 51939. Proteins placed by automatic annotation (unreviewed entries).

Sub-pathway: pyridoxine 5'-phosphate from D-erythrose 4-phosphate
Step 3 of 5: phosphoserine transaminase (EC 2.6.1.52). Genes: serC (HMPREF9194_02027, S3K414)
  O-phospho-L-serine + 2-oxoglutarate = 3-phosphooxypyruvate + L-glutamate [RHEA:14329]
  4-(phosphooxy)-L-threonine + 2-oxoglutarate = (R)-3-hydroxy-2-oxo-4-phosphooxybutanoate + L-glutamate [RHEA:16573]

Pathway: pyridoxine 5'-phosphate biosynthesis (cofactor biosynthesis) in Treponema maltophilum ATCC 51939.
